L-histidine biosynthesis in Nonlabens marinus S1-08

Class: Amino-acid biosynthesis. Proteins placed by automatic annotation (unreviewed entries).

Sub-pathway: L-histidine from 5-phospho-alpha-D-ribose 1-diphosphate
Step 1 of 9: ATP phosphoribosyltransferase (EC 2.4.2.17). Genes: hisG (NMS_0290, W8VN85)
  1-(5-phospho-beta-D-ribosyl)-ATP + diphosphate = 5-phospho-alpha-D-ribose 1-diphosphate + ATP [RHEA:18473]
Step 3 of 9: phosphoribosyl-AMP cyclohydrolase (EC 3.5.4.19); phosphoribosyl-ATP diphosphatase (EC 3.6.1.31). Genes: hisI (NMS_0297, W8VZB9)
  1-(5-phospho-beta-D-ribosyl)-5'-AMP + H2O = 1-(5-phospho-beta-D-ribosyl)-5-[(5-phospho-beta-D-ribosylamino)methylideneamino]imidazole-4-carboxamide [RHEA:20049]
  1-(5-phospho-beta-D-ribosyl)-ATP + H2O = 1-(5-phospho-beta-D-ribosyl)-5'-AMP + diphosphate + H(+) [RHEA:22828]
Step 4 of 9: 1-(5-phosphoribosyl)-5-[(5-phosphoribosylamino)methylideneamino]imidazole-4-carboxamide isomerase (EC 5.3.1.16). Genes: hisA (NMS_0295, W8VN88)
  1-(5-phospho-beta-D-ribosyl)-5-[(5-phospho-beta-D-ribosylamino)methylideneamino]imidazole-4-carboxamide = 5-[(5-phospho-1-deoxy-D-ribulos-1-ylimino)methylamino]-1-(5-phospho-beta-D-ribosyl)imidazole-4-carboxamide [RHEA:15469]
Step 5 of 9: imidazole glycerol-phosphate synthase (EC 4.3.2.10). Genes: hisF (NMS_0296, W8VP76)
  5-[(5-phospho-1-deoxy-D-ribulos-1-ylimino)methylamino]-1-(5-phospho-beta-D-ribosyl)imidazole-4-carboxamide + L-glutamine = D-erythro-1-(imidazol-4-yl)glycerol 3-phosphate + 5-amino-1-(5-phospho-beta-D-ribosyl)imidazole-4-carboxamide + L-glutamate + H(+) [RHEA:24793]
Step 5 of 9: imidazole glycerol-phosphate synthase (EC 4.3.2.10); glutaminase (EC 3.5.1.2). Genes: hisH (NMS_0294, W8VU54)
  5-[(5-phospho-1-deoxy-D-ribulos-1-ylimino)methylamino]-1-(5-phospho-beta-D-ribosyl)imidazole-4-carboxamide + L-glutamine = D-erythro-1-(imidazol-4-yl)glycerol 3-phosphate + 5-amino-1-(5-phospho-beta-D-ribosyl)imidazole-4-carboxamide + L-glutamate + H(+) [RHEA:24793]
  L-glutamine + H2O = L-glutamate + NH4(+) [RHEA:15889]
Step 6 of 9: imidazoleglycerol-phosphate dehydratase (EC 4.2.1.19); histidinol-phosphatase (EC 3.1.3.15). Genes: hisB (NMS_0293, W8VVZ5)
  D-erythro-1-(imidazol-4-yl)glycerol 3-phosphate = 3-(imidazol-4-yl)-2-oxopropyl phosphate + H2O [RHEA:11040]
  L-histidinol phosphate + H2O = L-histidinol + phosphate [RHEA:14465]
Step 7 of 9: histidinol-phosphate transaminase (EC 2.6.1.9). Genes: hisC (NMS_0292, W8VZB8)
  L-histidinol phosphate + 2-oxoglutarate = 3-(imidazol-4-yl)-2-oxopropyl phosphate + L-glutamate [RHEA:23744]
Step 9 of 9: histidinol dehydrogenase (EC 1.1.1.23). Genes: hisD (NMS_0291, W8VP73)
  L-histidinol + 2 NAD(+) + H2O = L-histidine + 2 NADH + 3 H(+) [RHEA:20641]
